Lelliottia_amnigena_S37_bc37_testmultiplegenomes (TheMEMOLab/SalmonMicrobialGenomeAtlas_SMGA): Glycerolipid metabolism
Organism: Lelliottia amnigena
5 reactions and 14 genes.
The model file names no subsystems; reactions are grouped by the subsystem or pathway that their identifiers have in BiGG, VMH, KEGG or MetaCyc, so a group may be only a fragment of its pathway.

reaction | equation | compartment | EC | gene rule | PMID
R_rxn00615: ATP glycerol 3 phosphotransferase | ATP + Glycerol => H+ + ADP + Glycerol 3-phosphate | cytosol | 2.7.1.30 | Lelliottia_amnigena_S37_bc37__testmultiplegenomes.RAST.CDS.1843 | -
R_rxn00762: glycerol NAD plus 2 oxidoreductase | Nicotinamide adenine dinucleotide + Glycerol <=> H+ + Nicotinamide adenine dinucleotide - reduced + Dihydroxyacetone | cytosol | 1.1.1.6 | Lelliottia_amnigena_S37_bc37__testmultiplegenomes.RAST.CDS.1872 | -
R_rxn00744: ATP glycerone phosphotransferase | ATP + Dihydroxyacetone => H+ + ADP + Dihydroxyacetone phosphate | cytosol | 2.7.1.29 | Lelliottia_amnigena_S37_bc37__testmultiplegenomes.RAST.CDS.2534 or Lelliottia_amnigena_S37_bc37__testmultiplegenomes.RAST.CDS.2535 | -
R_rxn00763: Glycerol NAD plus oxidoreductase | Nicotinamide adenine dinucleotide + Glycerol <=> H+ + Nicotinamide adenine dinucleotide - reduced + D-Glyceraldehyde | cytosol | 1.1.1.-, 1.1.1.1, 1.1.1.21 | Lelliottia_amnigena_S37_bc37__testmultiplegenomes.RAST.CDS.1464 or Lelliottia_amnigena_S37_bc37__testmultiplegenomes.RAST.CDS.2538 or Lelliottia_amnigena_S37_bc37__testmultiplegenomes.RAST.CDS.4188 or Lelliottia_amnigena_S37_bc37__testmultiplegenomes.RAST.CDS.2536 or Lelliottia_amnigena_S37_bc37__testmultiplegenomes.RAST.CDS.2996 or Lelliottia_amnigena_S37_bc37__testmultiplegenomes.RAST.CDS.1465 or Lelliottia_amnigena_S37_bc37__testmultiplegenomes.RAST.CDS.2537 or Lelliottia_amnigena_S37_bc37__testmultiplegenomes.RAST.CDS.2997 or Lelliottia_amnigena_S37_bc37__testmultiplegenomes.RAST.CDS.4187 | -
R_rxn01286: D Glyceraldehyde NAD plus oxidoreductase | H2O + Nicotinamide adenine dinucleotide + D-Glyceraldehyde => 2 H+ + Nicotinamide adenine dinucleotide - reduced + glyc_R | cytosol | 1.2.1.3 | Lelliottia_amnigena_S37_bc37__testmultiplegenomes.RAST.CDS.1462 | -

Genes: Lelliottia_amnigena_S37_bc37__testmultiplegenomes.RAST.CDS.1843, Lelliottia_amnigena_S37_bc37__testmultiplegenomes.RAST.CDS.2534, Lelliottia_amnigena_S37_bc37__testmultiplegenomes.RAST.CDS.2535, Lelliottia_amnigena_S37_bc37__testmultiplegenomes.RAST.CDS.1872, Lelliottia_amnigena_S37_bc37__testmultiplegenomes.RAST.CDS.1464, Lelliottia_amnigena_S37_bc37__testmultiplegenomes.RAST.CDS.2538, Lelliottia_amnigena_S37_bc37__testmultiplegenomes.RAST.CDS.4188, Lelliottia_amnigena_S37_bc37__testmultiplegenomes.RAST.CDS.2536, Lelliottia_amnigena_S37_bc37__testmultiplegenomes.RAST.CDS.2996, Lelliottia_amnigena_S37_bc37__testmultiplegenomes.RAST.CDS.1465, Lelliottia_amnigena_S37_bc37__testmultiplegenomes.RAST.CDS.2537, Lelliottia_amnigena_S37_bc37__testmultiplegenomes.RAST.CDS.2997, Lelliottia_amnigena_S37_bc37__testmultiplegenomes.RAST.CDS.4187, Lelliottia_amnigena_S37_bc37__testmultiplegenomes.RAST.CDS.1462